Organism: Penicillium nalgiovense. Proteins placed by automatic annotation (unreviewed entries).

Sub-pathway: AMP from adenine
Step 1 of 1: adenine phosphoribosyltransferase (EC 2.4.2.7). Genes: PENNAL_c0068G12093 (A0A1V6XMP1)
  AMP + diphosphate = 5-phospho-alpha-D-ribose 1-diphosphate + adenine [RHEA:16609]

Sub-pathway: AMP from adenosine
Step 1 of 1: adenosine kinase (EC 2.7.1.20). Genes: PENNAL_c0007G02722 (A0A1V6YYN7)
  adenosine + ATP = AMP + ADP + H(+) [RHEA:20824]

Pathway: AMP biosynthesis via salvage pathway (purine metabolism) in Penicillium nalgiovense.
